Organism: Homo sapiens

Predicted complexes listed under this subunit:
- [this subunit], LPAR1 [hu.MAP]
- [this subunit], AOC3 [hu.MAP3]
- [this subunit], GALNT7 [hu.MAP2]
- [this subunit], SLC61A1, LPAR1 [hu.MAP]
- [this subunit], MGAT1, TOR1AIP1 [hu.MAP3]
- [this subunit], SLC61A1, LPAR1, EXTL2 [hu.MAP]

Subunit: SLC9A1